Organism: Veronia nyctiphanis. Proteins placed by automatic annotation (unreviewed entries).

Sub-pathway: 5-aminolevulinate from L-glutamyl-tRNA(Glu)
Step 1 of 2: glutamyl-tRNA reductase (EC 1.2.1.70). Genes: hemA (CS022_06050, A0A4Q0YRQ3)
  (S)-4-amino-5-oxopentanoate + tRNA(Glu) + NADP(+) = L-glutamyl-tRNA(Glu) + NADPH + H(+) [RHEA:12344]

Sub-pathway: coproporphyrinogen-III from 5-aminolevulinate
Step 1 of 4: porphobilinogen synthase (EC 4.2.1.24). Genes: CS022_14290 (A0A4Q0YNY9)
  2 5-aminolevulinate = porphobilinogen + 2 H2O + H(+) [RHEA:24064]
Step 3 of 4: uroporphyrinogen-III synthase (EC 4.2.1.75). Genes: CS022_14335 (A0A4Q0YRA4)
  hydroxymethylbilane = uroporphyrinogen III + H2O [RHEA:18965]

Sub-pathway: protoporphyrinogen-IX from coproporphyrinogen-III (AdoMet route)
Step 1 of 1: coproporphyrinogen dehydrogenase (EC 1.3.98.3). Genes: hemN (CS022_14475, A0A4Q0YP12)
  coproporphyrinogen III + 2 S-adenosyl-L-methionine = protoporphyrinogen IX + 2 5'-deoxyadenosine + 2 L-methionine + 2 CO2 [RHEA:15425]

Sub-pathway: protoporphyrinogen-IX from coproporphyrinogen-III (O2 route)
Step 1 of 1: coproporphyrinogen oxidase (EC 1.3.3.3). Genes: hemF (CS022_17210, A0A4Q0YMN9)
  coproporphyrinogen III + O2 + 2 H(+) = protoporphyrinogen IX + 2 CO2 + 2 H2O [RHEA:18257]

Sub-pathway: protoporphyrin-IX from protoporphyrinogen-IX
Step 1 of 1: protoporphyrinogen IX dehydrogenase (quinone) (EC 1.3.5.3). Genes: hemG (CS022_17560, A0A4Q0YMU0)
  protoporphyrinogen IX + 3 a menaquinone = protoporphyrin IX + 3 a menaquinol [RHEA:27409]
  protoporphyrinogen IX + 3 a quinone = protoporphyrin IX + 3 a quinol [RHEA:65032]
  protoporphyrinogen IX + 3 a ubiquinone = protoporphyrin IX + 3 a ubiquinol [RHEA:63936]

Pathway: protoporphyrin-IX biosynthesis (porphyrin-containing compound metabolism) in Veronia nyctiphanis.
